MapMan bin: Cell cycle organisation > cell cycle control > cyclin-dependent regulation > cyclin activities > cyclin (CYCH)
Species: Solanum tuberosum
Database: MapMan bin assignment (PLAZA 5.0)
Identifier: 13.1.1.1.5
Parent bin: Cell cycle organisation > cell cycle control > cyclin-dependent regulation > cyclin activities

Genes assigned to this bin (2):
- PGSC0003DMG400024698
- LOC102603534 (cyclin-H1-1-like)
